Organism: Amblyomma cajennense. Proteins placed by automatic annotation (unreviewed entries).

Sub-pathway: hypotaurine from L-cysteine
Step 1 of 2: cysteine dioxygenase (EC 1.13.11.20). Genes: A0A023FI27
  L-cysteine + O2 = 3-sulfino-L-alanine + H(+) [RHEA:20441]

Pathway: taurine biosynthesis (organosulfur biosynthesis) in Amblyomma cajennense.
